Organism: Candidatus Nitrosocosmicus oleophilus. Proteins placed by automatic annotation (unreviewed entries).

Sub-pathway: (S)-dihydroorotate from bicarbonate
Step 1 of 3: carbamoyl-phosphate synthase (glutamine-hydrolyzing) (EC 6.3.5.5); glutaminase (EC 3.5.1.2). Genes: carA (NMY3_02927, A0A654M3A5)
  hydrogencarbonate + L-glutamine + 2 ATP + H2O = carbamoyl phosphate + L-glutamate + 2 ADP + phosphate + 2 H(+) [RHEA:18633]
  L-glutamine + H2O = L-glutamate + NH4(+) [RHEA:15889]
Step 2 of 3: aspartate carbamoyltransferase (EC 2.1.3.2). Genes: pyrB (NMY3_00886, A0A654LV67)
  carbamoyl phosphate + L-aspartate = N-carbamoyl-L-aspartate + phosphate + H(+) [RHEA:20013]

Sub-pathway: UMP from orotate
Step 1 of 2: orotate phosphoribosyltransferase (EC 2.4.2.10). Genes: pyrE (NMY3_02260, A0A654M1T6)
  orotidine 5'-phosphate + diphosphate = orotate + 5-phospho-alpha-D-ribose 1-diphosphate [RHEA:10380]
Step 2 of 2: orotidine-5'-phosphate decarboxylase (EC 4.1.1.23). Genes: pyrF (NMY3_03339, A0A654MDG9)
  orotidine 5'-phosphate + H(+) = UMP + CO2 [RHEA:11596]

Not placed at a step:
Member. Genes: pyrD (NMY3_02510, A0A654MB47)
  (S)-dihydroorotate + A = orotate + AH2 [RHEA:18073]

Pathway: UMP biosynthesis via de novo pathway (pyrimidine metabolism) in Candidatus Nitrosocosmicus oleophilus.
